# Epithelial cell signaling in Helicobacter pylori infection - Arcobacter suis
KEGG pathway asui05120
Organism: Arcobacter suis (Prokaryotes > Bacteria > Campylobacterota > Arcobacter)
The steps and any description are KEGG's general ones. This genome's genes are matched to them by orthology.
Class: Human Diseases > Infectious disease: bacterial

Interactions and regulation (reference wiring, genes placed by orthology):
* Key: -> activation, -| inhibition, => induced expression, =| repressed expression, --- binding, -+- dissociation, ..> indirect effect, -/- lost interaction, ... state change.
* Ammonia is linked to the complex of ureB + ureA (relation type not given)

Genes:
* ureB (ASUIS_0958): urease, alpha subunit [K01428; EC 3.5.1.5]
* ASUIS_2198: collagenase-like peptidase, U32 family [K08303; EC 3.4.-.-]
* ureA (ASUIS_0957): fusion of urease beta and gamma subunits [K14048; EC 3.5.1.5]
